Propanoate metabolism in Plasmodium vivax (strain Salvador I)
Subsystem of Path2Models BMID000000140658, a genome-scale metabolic model of Plasmodium vivax (strain Salvador I). It holds 7 reactions and 6 genes.
The model assigns no subsystems; reactions are grouped by the KEGG pathway of their KEGG reaction, so a group may be only a fragment of its pathway. Arrows are two-way because the pipeline did not curate directions.

1. Acetyl-CoA:acetyl-CoA C-acetyltransferase (MNXR341_i), EC 2.3.1.16, 2.3.1.9
   CoA + acetoacetyl-CoA(4-) ⇌ 2 acetyl-CoA(4-)  (intracellular)
   Genes: PVX_117935

2. Acetyl-CoA:carbon-dioxide ligase (ADP-forming) (MNXR358_i), EC 6.4.1.2
   H(+) + malonyl-CoA(5-) + ADP + phosphate ⇌ acetyl-CoA(4-) + ATP + bicarbonate  (intracellular)
   Genes: PVX_116985

3. R03158 (MNXR160_i), EC 3.1.2.4
   H(+) + CoA + 3-hydroxypropanoate ⇌ 3-hydroxypropanoyl-CoA(4-) + H2O  (intracellular)
   Genes: PVX_100950

4. Propionyladenylate:CoA propionyltransferase (MNXR5630_i), EC 6.2.1.1, 6.2.1.17
   H(+) + AMP + propionyl-CoA(4-) ⇌ CoA + propanoyl-AMP(1-)  (intracellular)
   Genes: PVX_114495

5. ATP:propanoate adenylyltransferase (MNXR5887_i), EC 2.8.3.1, 6.2.1.1, 6.2.1.17
   H(+) + ATP + propionate ⇌ diphosphate(3-) + propanoyl-AMP(1-)  (intracellular)
   Genes: PVX_114495

6. Succinate:CoA ligase (ADP-forming) (MNXR4958_i), EC 6.2.1.4, 6.2.1.5
   ADP + phosphate + succinyl-CoA(5-) ⇌ CoA + succinate(2-) + ATP  (intracellular)
   Genes: PVX_084960 or PVX_091100

7. Succinate:CoA ligase (GDP-forming) (MNXR55927_i), EC 6.2.1.4
   H(+) + CoA + succinate(2-) + GTP ⇌ GDP(2-) + phosphate + succinyl-CoA(5-)  (intracellular)
   Genes: PVX_084960 or PVX_091100

Genes: PVX_084960, PVX_091100, PVX_117935, PVX_100950, PVX_116985, PVX_114495